Organism: Tepidimonas thermarum. Proteins placed by automatic annotation (unreviewed entries).

Sub-pathway: protein N(6)-(lipoyl)lysine from octanoyl-[acyl-carrier-protein]
Step 1 of 2: lipoyl(octanoyl) transferase (EC 2.3.1.181). Genes: lipB (Tther_01721, A0A554WZK1)
  octanoyl-[ACP] + L-lysyl-[protein] = N(6)-octanoyl-L-lysyl-[protein] + holo-[ACP] + H(+) [RHEA:17665]
Step 2 of 2: lipoyl synthase (EC 2.8.1.8). Genes: lipA (Tther_01720, A0A554WZK2)
  [[Fe-S] cluster scaffold protein carrying a second [4Fe-4S](2+) cluster] + N(6)-octanoyl-L-lysyl-[protein] + 2 oxidized [2Fe-2S]-[ferredoxin] + 2 S-adenosyl-L-methionine + 4 H(+) = [[Fe-S] cluster scaffold protein] + N(6)-[(R)-dihydrolipoyl]-L-lysyl-[protein] + 4 Fe(3+) + 2 hydrogen sulfide + 2 5'-deoxyadenosine + 2 L-methionine + 2 reduced [2Fe-2S]-[ferredoxin] [RHEA:16585]

Pathway: protein lipoylation via endogenous pathway (protein modification) in Tepidimonas thermarum.
